Organism: Mus musculus (translated from human by orthology)
Evidence: text mining, prediction, high-throughput screens or automatic expansion of pathway diagrams; not curated as such by hand

Text-mined or predicted regulation:
- Phosphorylation at Tyr207 by Met [PhosphoNetworks]; Zap70 [PhosphoNetworks]

Target: Abi2
Identifier: P62484
Protein name: Abl interactor 2